Phytohormone action > signalling peptides > NCRP (non-cysteine-rich-peptide) category > IMA/FEP-peptide activity
Pisum sativum, MapMan bin assignment (PLAZA 5.0)

Identifier: 11.10.1.11
Parent bin: Phytohormone action > signalling peptides > NCRP (non-cysteine-rich-peptide) category
Child terms with annotated genes: Phytohormone action > signalling peptides > NCRP (non-cysteine-rich-peptide) category > IMA/FEP-peptide activity > IMA/FEP precursor polypeptide (1)

Phytohormone action > signalling peptides > NCRP (non-cysteine-rich-peptide) category > IMA/FEP-peptide activity > IMA/FEP precursor polypeptide (1):
- Psat1g025480
